Lipid metabolism > lipid degradation > fatty acid degradation > auxiliary degradation activities > acyl-CoA thioesterase
Cardamine hirsuta, MapMan bin assignment (PLAZA 5.0)

Identifier: 5.7.3.5.4
Parent bin: Lipid metabolism > lipid degradation > fatty acid degradation > auxiliary degradation activities

Genes assigned to this bin (4):
- CARHR060960
- CARHR220110
- CARHR259050
- CARHR286260
